Menaquinone biosynthesis in Couchioplanes caeruleus TL65

Genome GCF_023499255.1 (Actinomycetota); 7 of 12 orthologous groups present.

- MenH, 2-succinyl-6-hydroxy-2,4-cyclohexadiene-1-carboxylate synthase (COG0596; EC 4.2.99.20): COUCH_RS00510 (WP_249610151.1, 259 aa), COUCH_RS03055 (WP_249610584.1, 292 aa), COUCH_RS03325 (WP_249613544.1, 294 aa), COUCH_RS05955 (WP_249611093.1, 286 aa), COUCH_RS07375 (WP_249611342.1, 260 aa), COUCH_RS07735 (WP_249611403.1, 274 aa), COUCH_RS08865 (WP_249611585.1, 290 aa), COUCH_RS09215 (WP_249611643.1, 524 aa), COUCH_RS11110 (WP_249611992.1, 264 aa), COUCH_RS11705 (WP_249612100.1, 141 aa), COUCH_RS13360 (WP_249612398.1, 232 aa), COUCH_RS14345 (WP_249612568.1, 371 aa), COUCH_RS14965 (WP_249612683.1, 238 aa), COUCH_RS15590 (WP_249612796.1, 467 aa), COUCH_RS17085 (WP_249613078.1, 530 aa), COUCH_RS18025 (WP_249613256.1, 282 aa), COUCH_RS19410 (WP_249606591.1, 299 aa), COUCH_RS19810 (WP_249606663.1, 290 aa), COUCH_RS20025 (WP_249606706.1, 213 aa), COUCH_RS20960 (WP_249606874.1, 288 aa), COUCH_RS21060 (WP_249606892.1, 272 aa), COUCH_RS21560 (WP_249606982.1, 393 aa), COUCH_RS22085 (WP_249607078.1, 295 aa), COUCH_RS22135 (WP_249607088.1, 574 aa), COUCH_RS22180 (WP_249607096.1, 254 aa), COUCH_RS23230 (WP_249607297.1, 291 aa), COUCH_RS23940 (WP_249613793.1, 470 aa), COUCH_RS24435 (WP_249607534.1, 252 aa), COUCH_RS24985 (WP_249607634.1, 282 aa), COUCH_RS25015 (WP_249607640.1, 297 aa), COUCH_RS27080 (WP_249608030.1, 278 aa), COUCH_RS28545 (WP_249608308.1, 246 aa), COUCH_RS30955 (WP_249608731.1, 317 aa), COUCH_RS31590 (WP_249608849.1, 271 aa), COUCH_RS32000 (WP_249608919.1, 263 aa), COUCH_RS33475 (WP_249609171.1, 282 aa), COUCH_RS34935 (WP_249609429.1, 370 aa), COUCH_RS35630 (WP_249609531.1, 319 aa), COUCH_RS36775 (WP_249609738.1, 529 aa), COUCH_RS37950 (WP_249609937.1, 306 aa)
- MenE/FadK, O-succinylbenzoic acid-CoA ligase (COG0318; EC 6.2.1.26): COUCH_RS03775 (WP_249610707.1, 506 aa), COUCH_RS04965 (WP_249610915.1, 513 aa), COUCH_RS09510 (WP_249611694.1, 538 aa), COUCH_RS12530 (WP_249612253.1, 483 aa), COUCH_RS15940 (WP_249612862.1, 512 aa), COUCH_RS16235 (WP_249612920.1, 526 aa), COUCH_RS16350 (WP_249612941.1, 539 aa), COUCH_RS16380 (WP_249612947.1, 472 aa), COUCH_RS16555 (WP_249612978.1, 537 aa), COUCH_RS18525 (WP_249613341.1, 515 aa), COUCH_RS25150 (WP_249607665.1, 479 aa), COUCH_RS27530 (WP_249608118.1, 511 aa), COUCH_RS33480 (WP_249609172.1, 525 aa)
- FadM, 1,4-dihydroxy-2-naphthoyl-CoA hydrolase (COG0824; EC 3.1.2.28): COUCH_RS16275 (WP_249612928.1, 144 aa), COUCH_RS32275 (WP_249608959.1, 135 aa)
- MqnA, Chorismate dehydratase (COG1427; EC 4.2.1.151): COUCH_RS38140 (WP_249609966.1, 284 aa)
- Add, 6-amino-6-deoxyfutalosine deaminase (COG1816; EC 3.5.4.40): COUCH_RS04425 (WP_249610818.1, 355 aa), COUCH_RS12960 (WP_249612332.1, 341 aa)
- MtnN, Futalosine hydrolase (COG0775; EC 3.2.2.26): COUCH_RS37460 (WP_249609858.1, 212 aa)
- MqnD, 1,4-dihydroxy-6-naphtoate synthase (COG2107; EC 4.1.-.-): COUCH_RS37465 (WP_249609859.1, 272 aa)
Not found in this genome: MenF (COG1169), MenD (COG1165), MenC (COG1441), MenB (COG0447), MenA (COG1575)
